# Vesicle trafficking > exocytic trafficking > Exocyst complex

Organism: Triticum aestivum
Source: MapMan bin assignment (PLAZA 5.0)

Vesicle trafficking > exocytic trafficking > Exocyst complex > component EXO70 (60):
- LOC123045249 (exocyst complex component EXO70H1)
- LOC123045290 (exocyst complex component EXO70B1)
- LOC123047486 (exocyst complex component EXO70A1)
- LOC123047487 (exocyst complex component EXO70A1)
- LOC123053080 (exocyst complex component EXO70H1)
- LOC123053129 (exocyst complex component EXO70B1)
- LOC123055279 (exocyst complex component EXO70A1)
- LOC123055281 (exocyst complex component EXO70A1)
- LOC123059920 (exocyst complex component EXO70B1)
- LOC123062144 (exocyst complex component EXO70E2)
- LOC123062472 (exocyst complex component EXO70B1)
- LOC123063114 (exocyst complex component EXO70B1)
- LOC123063122 (exocyst complex component EXO70A1-like)
- LOC123070867 (exocyst complex component EXO70E2)
- LOC123071260 (exocyst complex component EXO70B1)
- LOC123072029 (exocyst complex component EXO70B1)
- LOC123072035 (exocyst complex component EXO70A1)
- LOC123076466 (exocyst complex component EXO70A1)
- LOC123079260 (exocyst complex component EXO70E2)
- LOC123079618 (exocyst complex component EXO70B1)
- LOC123080309 (exocyst complex component EXO70B1)
- LOC123086521 (exocyst complex component EXO70A1)
- LOC123086593 (exocyst complex component EXO70B1-like)
- LOC123091476 (exocyst complex component EXO70A1)
- LOC123094616 (exocyst complex component EXO70B1-like)
- LOC123096413 (exocyst complex component EXO70B1)
- LOC123096440 (exocyst complex component EXO70A1)
- LOC123102935 (exocyst complex component EXO70B1)
- LOC123106802 (exocyst complex component EXO70A1)
- LOC123111099 (exocyst complex component EXO70B1-like)
- LOC123124537 (exocyst complex component EXO70B1-like)
- LOC123124541 (exocyst complex component EXO70A1)
- LOC123132257 (exocyst complex component EXO70A1)
- LOC123136305 (exocyst complex component EXO70A1)
- LOC123136825 (exocyst complex component EXO70B1)
- LOC123143810 (exocyst complex component EXO70A1)
- LOC123148714 (exocyst complex component EXO70A1)
- LOC123150888 (exocyst complex component EXO70B1-like)
- LOC123154654 (exocyst complex component EXO70B1)
- LOC123154787 (exocyst complex component EXO70B1)
- LOC123156638 (exocyst complex component EXO70A1)
- LOC123157990 (exocyst complex component EXO70B1)
- LOC123159983 (exocyst complex component EXO70B1-like)
- LOC123163042 (exocyst complex component EXO70B1)
- LOC123165345 (exocyst complex component EXO70A1)
- LOC123166014 (exocyst complex component EXO70B1-like)
- LOC123166964 (exocyst complex component EXO70B1)
- LOC123170509 (exocyst complex component EXO70A1)
- LOC123180019 (disease resistance protein RGA5)
- LOC123182351 (exocyst complex component EXO70B1)
- LOC123188988 (exocyst complex component EXO70H1)
- LOC123189036 (exocyst complex component EXO70B1)
- LOC123191107 (exocyst complex component EXO70A1)
- LOC123191108 (exocyst complex component EXO70A1)
- TraesCS2A03G1234100
- TraesCS2B03G1408900
- TraesCS5A03G0548800
- TraesCS5B03G0558500
- TraesCS5D03G0512500
- TraesCS7D03G0563700

Vesicle trafficking > exocytic trafficking > Exocyst complex > component SEC3 (6):
- LOC123086900 (exocyst complex component SEC3A)
- LOC123086815 (exocyst complex component SEC3A)
- LOC123096160 (exocyst complex component SEC3A)
- LOC123091076 (exocyst complex component SEC3A)
- LOC123091159 (exocyst complex component SEC3A)
- LOC123096085 (exocyst complex component SEC3A)

Vesicle trafficking > exocytic trafficking > Exocyst complex > component SEC5 (3):
LOC123045456 LOC123053283 LOC123189200

Vesicle trafficking > exocytic trafficking > Exocyst complex > component SEC6 (3):
LOC123128363, LOC123145477, LOC123138215

Vesicle trafficking > exocytic trafficking > Exocyst complex > component SEC8 (3):
- TraesCS7B03G0500400
- TraesCS7D03G0641500
- LOC123154268 (exocyst complex component SEC8)

Vesicle trafficking > exocytic trafficking > Exocyst complex > component SEC10 (3):
LOC123110927, LOC123119915, LOC123102746

Vesicle trafficking > exocytic trafficking > Exocyst complex > component SEC15 (9):
LOC123084834 LOC123046631 LOC123093249 LOC123061254 LOC123054504 LOC123078362 LOC123190360 LOC123098516 LOC123069917

Vesicle trafficking > exocytic trafficking > Exocyst complex > component EXO84 (9):
- LOC123044513 (exocyst complex component EXO84C)
- LOC123044935 (exocyst complex component EXO84B)
- LOC123052373 (exocyst complex component EXO84C)
- LOC123052725 (exocyst complex component EXO84B)
- LOC123105509 (exocyst complex component EXO84B)
- LOC123113813 (exocyst complex component EXO84B)
- LOC123123321 (exocyst complex component EXO84B)
- LOC123188216 (exocyst complex component EXO84C)
- LOC123188667 (exocyst complex component EXO84B)

Identifier: 22.5.1
Parent bin: Vesicle trafficking > exocytic trafficking
Child terms with annotated genes: Vesicle trafficking > exocytic trafficking > Exocyst complex > component EXO70 (60); Vesicle trafficking > exocytic trafficking > Exocyst complex > component SEC3 (6); Vesicle trafficking > exocytic trafficking > Exocyst complex > component SEC5 (3); Vesicle trafficking > exocytic trafficking > Exocyst complex > component SEC6 (3); Vesicle trafficking > exocytic trafficking > Exocyst complex > component SEC8 (3); Vesicle trafficking > exocytic trafficking > Exocyst complex > component SEC10 (3); Vesicle trafficking > exocytic trafficking > Exocyst complex > component SEC15 (9); Vesicle trafficking > exocytic trafficking > Exocyst complex > component EXO84 (9)
